3,4-dihydroxybenzoate biosynthesis in Mesorhizobium alhagi CCNWXJ12-2

Class: Aromatic compound metabolism. Proteins placed by automatic annotation (unreviewed entries).

Sub-pathway: 3,4-dihydroxybenzoate from 3-dehydroquinate
Step 2 of 2: 3-dehydroshikimate dehydratase (EC 4.2.1.118). Genes: MAXJ12_01501 (H0HJJ5)
  3-dehydroshikimate = 3,4-dihydroxybenzoate + H2O [RHEA:24848]
